A KEGG organism pathway
Organism: Erwinia amylovora ATCC 49946 (Prokaryotes > Bacteria > Enterobacteria > Erwinia)
Projected from a reference pathway through KEGG orthologs, so not all of it need apply to this organism.

[Genes]
  holE (EAM_1989): DNA polymerase III, theta subunit [K02345; EC 2.7.7.7]
  dnaQ (EAM_0857): DNA polymerase III epsilon subunit [K02342; EC 2.7.7.7]
  dnaE (EAM_0834): DNA polymerase III alpha subunit [K02337; EC 2.7.7.7]
  dnaX (EAM_1024): DNA polymerase III subunit Tau (contains DNA polymerase III subunit Gamma) [K02343; EC 2.7.7.7]
  holB (EAM_1464): DNA polymerase III, delta' subunit [K02341; EC 2.7.7.7]
  holA (EAM_1129): DNA polymerase III, delta subunit [K02340; EC 2.7.7.7]
  holD (EAM_0567): DNA polymerase III, psi subunit [K02344; EC 2.7.7.7]
  holC (EAM_3045): DNA polymerase III, Chi subunit [K02339; EC 2.7.7.7]
  dnaN (EAM_3452): DNA polymerase III, beta-subunit [K02338; EC 2.7.7.7]
  dnaB (EAM_0296): replicative DNA helicase [K02314; EC 5.6.2.3]
  dnaG (EAM_3004): DNA primase [K02316; EC 2.7.7.101]
  ssb (EAM_0308): single-strand binding protein [K03111]
  ssb (EAM_P232): single-stranded DNA-binding protein [K03111]
  rnhA (EAM_0856): ribonuclease HI [K03469; EC 3.1.26.4]
  rnhB (EAM_0833): ribonuclease HII [K03470; EC 3.1.26.4]
  polA (EAM_0026): DNA polymerase I [K02335; EC 2.7.7.7]
  EAM_0046: putative DNA ligase [K01972; EC 6.5.1.2]
  ligA (EAM_2387): DNA ligase [K01972; EC 6.5.1.2]

Name of this pathway: DNA replication - Erwinia amylovora ATCC 49946
KEGG pathway eay03030
Class: Genetic Information Processing > Replication and repair
